Cytoskeleton organisation > microtubular network > microtubule Tubulin heterodimer formation > Augmin gamma-Tubulin Ring Complex recruiting complex > component AUG4
Oryza sativa Japonica Group, MapMan bin assignment (MapMan store resource 541)

Identifier: 20.1.2.2.4
Parent bin: Cytoskeleton organisation > microtubular network > microtubule Tubulin heterodimer formation > Augmin gamma-Tubulin Ring Complex recruiting complex

Genes assigned to this bin (1):
- LOC4328100 (AUGMIN subunit 4)
